Organism: Arabidopsis thaliana
Source: MapMan bin assignment (MapMan store resource 532)

Genes assigned to this bin (6):
- AT5G10120 (Ethylene insensitive 3 family protein)
- AT5G65100 (Ethylene insensitive 3 family protein)
- EIL1 (ETHYLENE-INSENSITIVE3-like 1)
- EIL2 (ETHYLENE-INSENSITIVE3-like 2)
- EIL3 (ETHYLENE-INSENSITIVE3-like 3)
- EIN3 (Ethylene insensitive 3 family protein)

MapMan bin: RNA biosynthesis > transcriptional regulation > transcription factor (EIL)
Identifier: 15.5.11
Parent bin: RNA biosynthesis > transcriptional regulation
